Nitrogen metabolism in Scytonema tolypothrichoides VB 61278
Subsystem of EMBL GEMs Scytonema tolypothrichoides VB 61278, a genome-scale metabolic model of Scytonema tolypothrichoides VB 61278. It holds 13 reactions and 17 genes.
The model file names no subsystems; reactions are grouped by the subsystem or pathway that their identifiers have in BiGG, VMH, KEGG or MetaCyc, so a group may be only a fragment of its pathway.

- Allantoin + H2O → Allantoate + H+ in the cytosol. Allantoinase (EC 3.5.2.5), encoded by WP_048867252.1.
- Cyanate + 3 H+ + Bicarbonate → 2 CO2 + Ammonium in the cytosol. Cyanate aminohydrolase (EC 4.2.1.104), encoded by WP_048869145.1.
- 2-Oxoglutarate + L-Glutamine + 2 H+ + 2 Reduced ferredoxin → 2 L-Glutamate + 2 Oxidized ferredoxin in the cytosol. L-glutamate ferredoxin oxidoreductase (EC 1.4.7.1), encoded by WP_048871266.1.
- CO2 + 5,10-Methylenetetrahydrofolate + Nicotinamide adenine dinucleotide - reduced + Ammonium → Glycine + Nicotinamide adenine dinucleotide + 5,6,7,8-Tetrahydrofolate in the cytosol. GLYCL 2 (EC 2.1.2.10), encoded by WP_048868766.1.
- CO2 + H2O ⇌ Carbonic acid in the cytosol. Carboxylic acid dissociation, encoded by WP_048870518.1.
- 16 ATP + 16 H2O + 4 Ferredoxin (reduced form 4:2) + Nitrogen → 16 ADP + 6 H+ + H2 + 2 Ammonium + 16 Phosphate + 4 Ferredoxin (oxidized form 4:2) in the cytosol. Nitrogenase, encoded by WP_048869629.1 and WP_048869715.1 and WP_048869719.1 and WP_048869720.1 and WP_048869721.1 and WP_048869738.1 and WP_048870149.1.
- Menaquinol 8 [cytosol] + Nitrate [periplasm] → Menaquinone 8 [cytosol] + H2O [periplasm] + Nitrite [periplasm]. Nitrate reductase (Menaquinol-8) (periplasm) (EC 1.7.99.4), no gene assigned.
- 3 Ubiquinol-8 [cytosol] + 2 H+ [periplasm] + Nitrite [periplasm] → 3 Ubiquinone-8 [cytosol] + 2 H2O [periplasm] + Ammonium [periplasm]. Nitrite Reductase (Ubiquinole-8, periplasm), no gene assigned.
- Nicotinamide adenine dinucleotide - reduced + 2 Nitric oxide + 2 O2 → H+ + Nicotinamide adenine dinucleotide + 2 Nitrate in the cytosol. Nitric oxide dioxygenase (EC 1.14.12.17), encoded by WP_048868406.1 or WP_048868981.1.
- 2 H+ + Nitrate + 2 Reduced ferredoxin → H2O + Nitrite + 2 Oxidized ferredoxin in the cytosol. Ferredoxin-nitrate reductase (EC 1.7.7.2), encoded by WP_048869876.1.
- 8 H+ + Nitrite + 6 Reduced ferredoxin → 2 H2O + Ammonium + 6 Oxidized ferredoxin in the cytosol. Ferredoxin-Nitrite Reductase (EC 1.7.7.1), encoded by WP_048869874.1.
- Nicotinamide adenine dinucleotide phosphate - reduced + 2 Nitric oxide + 2 O2 → H+ + Nicotinamide adenine dinucleotide phosphate + 2 Nitrate in the cytosol. Nitric oxide dioxygenase (EC 1.14.12.17), encoded by WP_048868406.1 or WP_048868981.1.
- 2 H+ + H2O + (-)-Ureidoglycolate → CO2 + Glyoxylate + 2 Ammonium in the cytosol. Ureidoglycolate hydrolase (EC 3.5.3.19), encoded by WP_048868345.1.